Metabolic network rhea_MYCBP of Mycobacterium bovis (strain BCG / Pasteur 1173P2): one group of reactions.

- oxaloacetate decarboxylase: CO2 + pyruvate <=> H(+) + oxaloacetate [generic compartment 1]. Genes: BCG_3916
- 2-oxoglutarate decarboxylase: 2-oxoglutarate + H(+) <=> CO2 + succinate semialdehyde [generic compartment 1]. Genes: BCG_1308c
- uroporphyrinogen decarboxylase: 4 CO2 + coproporphyrinogen III <=> 4 H(+) + uroporphyrinogen III [generic compartment 1]. Genes: BCG_2691c
- 4-hydroxy-4-methyl-2-oxoglutarate aldolase: (R)-4-hydroxy-4-methyl-2-oxoglutarate <=> 2 pyruvate [generic compartment 1]. Genes: BCG_3916
- phosphomethylpyrimidine synthase: 5'-deoxyadenosine + 4-amino-2-methyl-5-(phosphooxymethyl)pyrimidine + 3 H(+) + formate + CO + L-methionine <=> 5-amino-1-(5-phospho-beta-D-ribosyl)imidazole + S-adenosyl-L-methionine [generic compartment 1]. Genes: BCG_0462c
- 4-hydroxy-2-oxovalerate aldolase: pyruvate + propanal <=> (S)-4-hydroxy-2-oxohexanoate [generic compartment 1]. Genes: BCG_3598c
- indole-3-glycerol-phosphate synthase: CO2 + (1S,2R)-1-C-(indol-3-yl)glycerol 3-phosphate + H2O <=> 1-(2-carboxyphenylamino)-1-deoxy-D-ribulose 5-phosphate + H(+) [generic compartment 1]. Genes: BCG_1649
- 3,4-dihydroxy-2-butanone-4-phosphate synthase: D-ribulose 5-phosphate <=> H(+) + (2S)-2-hydroxy-3-oxobutyl phosphate + formate [generic compartment 1]. Genes: BCG_1476
- phosphatidylserine decarboxylase: a 1,2-diacyl-sn-glycero-3-phospho-L-serine <=> a 1,2-diacyl-sn-glycero-3-phosphoethanolamine + CO2 [generic compartment 1]. Genes: BCG_0476c
- orotidine-5'-phosphate decarboxylase: orotidine 5'-phosphate + H(+) <=> UMP + CO2 [generic compartment 1]. Genes: BCG_1446
- phosphoenolpyruvate carboxykinase (GTP): GDP + CO2 + phosphoenolpyruvate <=> GTP + oxaloacetate [generic compartment 1]. Genes: BCG_0248
- 4-hydroxy-2-oxovalerate aldolase: (S)-4-hydroxy-2-oxopentanoate <=> pyruvate + acetaldehyde [generic compartment 1]. Genes: BCG_3598c
- deoxyribose-phosphate aldolase: D-glyceraldehyde 3-phosphate + acetaldehyde <=> 2-deoxy-D-ribose 5-phosphate [generic compartment 1]. Genes: BCG_0519
- aspartate 1-decarboxylase: L-aspartate + H(+) <=> CO2 + beta-alanine [generic compartment 1]. Genes: BCG_3665c

Group: Lyases: carbon-carbon lyases (EC 4.1)
